S-adenosyl-L-methionine biosynthesis in Moorena producens 3L

Class: Amino-acid biosynthesis. Proteins placed by automatic annotation (unreviewed entries).

Sub-pathway: S-adenosyl-L-methionine from L-methionine
Step 1 of 1: methionine adenosyltransferase (EC 2.5.1.6). Genes: metK (LYNGBM3L_46330, F4XWZ2)
  L-methionine + ATP + H2O = S-adenosyl-L-methionine + phosphate + diphosphate [RHEA:21080]
